Organism: Rattus norvegicus (translated from human by orthology)

Regulation collected from pathway and interaction resources:
- Foxp3 regulates transcription of [this gene product] [HTRIdb; PMID 20554955]
- Myc (Myc proto-oncogene protein) induces transcription of [this gene product] [DoRothEA-A, HTRI, HTRIdb, RegNetwork, TRED, DoRothEA confidence A; PMID 12747840]
- Binding partners, no direction known: Ap1g1 [HINT, HPRD; PMID 12429846, 15758025]; Ap2a1 [HINT, HPRD; PMID 12429846, 33961781]; Ap2b1 [HINT, HPRD; PMID 12429846, 35044719]; Bmp2k [HINT, IntAct; PMID 33961781, 35452674]; Gga2 [BioGRID, HINT, HPRD; PMID 12213833, 12429846, 33961781]; Map1lc3a [SPIKE; PMID 20562859]; Map1lc3b [SPIKE; PMID 20562859]; Map1lc3b2 [SPIKE; PMID 20562859]; Vti1b [HINT, IntAct; PMID 18033301, 29997244, 33961781]

Target: A0A8I5Y9G0
Identifier: A0A8I5Y9G0